One subsystem of AGORA2 Streptococcus parasanguinis ERR2221175, a genome-scale metabolic model of Streptococcus parasanguinis ERR2221175, version 2.01: 6 reactions and 5 genes.

reaction | equation | compartment | EC | gene rule | PMID
Alanine dehydrogenase (EC 1.4.1.1) | L-alanine + H2O + NAD+ ⇌ H+ + NADH + Ammonium + Pyruvate | cytosol | 1.4.1.1 | ERR2221175.contigs.RAST.CDS.1667 | -
Alanine Racemase | L-alanine ⇌ D-alanine | cytosol | 5.1.1.1 | ERR2221175.contigs.RAST.CDS.74 | -
D-alanine--D-alanine ligase (EC 6.3.2.4) | 2 D-alanine + ATP → ADP + D-Alanyl-D-alanine + H+ + phosphate | cytosol | 6.3.2.4 | - | -
asparagine synthetase | L-aspartate + ATP + Ammonium → AMP + L-asparagine + H+ + Diphosphate | cytosol | 6.3.1.1 | ERR2221175.contigs.RAST.CDS.168 | -
L-Asparagine Amidohydrolase / Cyanoamino Acid Metabolism / Nitrogen Metabolism Ec:3.5.1.1 Ec:3.5.1.38 | L-asparagine + H2O → L-aspartate + Ammonium | cytosol | 3.5.1.38 | ERR2221175.contigs.RAST.CDS.76 | -
Aspartate Transaminase | 2-Oxoglutarate + L-aspartate ⇌ L-glutamate + Oxaloacetate | cytosol | 2.6.1.1 | ERR2221175.contigs.RAST.CDS.559 | -

Genes: ERR2221175.contigs.RAST.CDS.1667, ERR2221175.contigs.RAST.CDS.74, ERR2221175.contigs.RAST.CDS.168, ERR2221175.contigs.RAST.CDS.559, ERR2221175.contigs.RAST.CDS.76

Subsystem: Alanine and aspartate metabolism